Lipopolysaccharide biosynthesis in Segatella copri

Class: Bacterial outer membrane biogenesis. Proteins placed by automatic annotation (unreviewed entries).

Member: 3-deoxy-8-phosphooctulonate synthase (EC 2.5.1.55). Genes: kdsA (F7D20_02025, A0A6A7W8H9)
  D-arabinose 5-phosphate + phosphoenolpyruvate + H2O = 3-deoxy-alpha-D-manno-2-octulosonate-8-phosphate + phosphate [RHEA:14053]
